MapMan bin: Protein modification > glycosylation > N-linked glycosylation > oligosaccharyl transferase (OST) complex > component HAP6
Species: Carpinus fangiana
Database: MapMan bin assignment (PLAZA 5.0)
Identifier: 18.1.1.5.6
Parent bin: Protein modification > glycosylation > N-linked glycosylation > oligosaccharyl transferase (OST) complex

Genes assigned to this bin (1):
- Cfa013046
